Methionine Metabolism in Actinocatenispora sera NRRL B 24477
Subsystem of EMBL GEMs Actinocatenispora sera NRRL B 24477, a genome-scale metabolic model of Actinocatenispora sera NRRL B 24477. It holds 21 reactions and 16 genes.
The model file names no subsystems; reactions are grouped by the subsystem or pathway that their identifiers have in BiGG, VMH, KEGG or MetaCyc, so a group may be only a fragment of its pathway.

- Acetyl-CoA + L-Homoserine <-> CoA + O Acetyl L homoserine in the cytosol. Homoserine O trans acetylase (EC 2.3.1.31), no gene assigned.
- Hydrogen sulfide + O Acetyl L homoserine -> Acetate + H+ + L-Homocysteine in the cytosol. O acetylhomoserine  thiol  lyase (EC 2.5.1.49), encoded by WP_084132293.1.
- S-Adenosyl-L-homocysteine + H2O <-> Adenosine + L-Homocysteine in the cytosol. Adenosylhomocysteinase (EC 3.3.1.1), encoded by WP_030447839.1 or WP_084132178.1.
- L-Homocysteine + L-Serine -> L-Cystathionine + H2O in the cytosol. Cystathionine beta synthase (EC 4.2.1.22), encoded by WP_030444893.1.
- L-Cystathionine + H2O -> 2-Oxobutanoate + L-Cysteine + Ammonium in the cytosol. Cystathionine g lyase (EC 4.4.1.1), encoded by WP_084132293.1.
- L-Cysteine + O Acetyl L homoserine -> Acetate + L-Cystathionine + H+ in the cytosol. Metb1 (EC 2.5.1.48), encoded by WP_084132293.1.
- L-Cystathionine + H2O -> L-Homocysteine + Ammonium + Pyruvate in the cytosol. Cystathionine b-lyase (EC 4.4.1.8), encoded by WP_084131983.1.
- S-Adenosyl-L-methionine + L-Homocysteine -> S-Adenosyl-L-homocysteine + H+ + L-Methionine in the cytosol. Homocysteine S-methyltransferase (EC 2.1.1.10), encoded by WP_030449975.1.
- S-Adenosyl-L-homocysteine + H2O -> Adenine + S-Ribosyl-L-homocysteine in the cytosol. S-adenosylhomocysteine nucleosidase (EC 3.2.2.9), encoded by WP_030448815.1.
- S-Adenosyl-L-methionine + Cytosine <-> S-Adenosyl-L-homocysteine + H+ + 5-Methylcytosine in the cytosol. Cytosine 5 methyltransferase (EC 2.1.1.37), no gene assigned.
- ATP + H2O + L-Methionine -> S-Adenosyl-L-methionine + Phosphate + Diphosphate in the cytosol. Methionine adenosyltransferase (EC 2.5.1.6), encoded by WP_030447316.1.
- H2O + L-Methionine -> 2-Oxobutanoate + Ammonium + Methanethiol in the cytosol. Methionine g lyase (EC 4.4.1.11), encoded by WP_084132293.1.
- Hydrogen peroxide + L-Methionine -> H2O + L-Methionine Sulfoxide in the cytosol. Methionine oxidation (spontaneous), spontaneous (no gene).
- L-Methionine Sulfoxide + Reduced thioredoxin -> H2O + L-Methionine + Oxidized thioredoxin in the cytosol. L-methionine-S-oxide reductase (EC 1.8.4.14), encoded by WP_030449588.1 or WP_030449589.1 or (WP_030444436.1 and WP_030444897.1) or (WP_030444897.1 and WP_030445284.1) or (WP_030444897.1 and WP_084131974.1).
- Hydrogen peroxide + L-Methionine -> H2O + L-methionine-R-sulfoxide in the cytosol. Methionine oxidation 2 (spontaneous), spontaneous (no gene).
- L-methionine-R-sulfoxide + Reduced thioredoxin -> H2O + L-Methionine + Oxidized thioredoxin in the cytosol. L-methionine-R-sulfoxide reductase (EC 1.8.4.14), encoded by WP_030444667.1 or WP_030449588.1.
- 5-Methyltetrahydrofolate + L-Homocysteine -> H+ + L-Methionine + 5,6,7,8-Tetrahydrofolate in the cytosol. Methionine synthase (EC 2.1.1.13), encoded by WP_030446147.1.
- L-Cysteine + O-Succinyl-L-homoserine -> L-Cystathionine + H+ + Succinate in the cytosol. O-succinylhomoserine lyase (L-cysteine) (EC 2.5.1.48), encoded by WP_084132293.1.
- L-Homoserine + Succinyl-CoA -> CoA + O-Succinyl-L-homoserine in the cytosol. Homoserine O-succinyltransferase (EC 2.3.1.46), no gene assigned.
- Hydrogen sulfide + O-Succinyl-L-homoserine -> H+ + L-Homocysteine + Succinate in the cytosol. O-succinylhomoserine lyase (H2S) (EC 2.5.1.48), encoded by WP_084132293.1.
- H2O + O-Succinyl-L-homoserine -> 2-Oxobutanoate + H+ + Ammonium + Succinate in the cytosol. O succinylhomoserine lyase  elimination   reversible (EC 4.2.99.9), encoded by WP_084132293.1.

Genes: WP_030447839.1, WP_084132178.1, WP_030448815.1, WP_084132293.1, WP_084131983.1, WP_030444893.1, WP_030449975.1, WP_030447316.1, WP_030446147.1, WP_030449588.1, WP_030449589.1, WP_030444436.1, WP_030444897.1, WP_030445284.1, WP_084131974.1, WP_030444667.1